A KEGG organism pathway
Organism: Snodgrassella communis (Prokaryotes > Bacteria > Betaproteobacteria > Snodgrassella)
Genes are placed on KEGG's reference pathway by orthology. The organism may not use every step.
Only part of this genome's gene assignments is listed here.

Reaction sequence 1
1) Pyruvate => (S)-2-Acetolactate. (S)-2-Acetolactate + CO2 <=> 2 Pyruvate (R00226, EC 2.2.1.6). Catalysed by acetolactate synthase I/II/III large subunit: ilvB (PYG29_06930); acetolactate synthase I/III small subunit: ilvN (PYG29_06935).
2) (S)-2-Acetolactate <=> 3-Hydroxy-3-methyl-2-oxobutanoic acid (R05071, EC 1.1.1.86). Catalysed by ketol-acid reductoisomerase: ilvC (PYG29_06940).
3) 3-Hydroxy-3-methyl-2-oxobutanoic acid <=> (R)-2,3-Dihydroxy-3-methylbutanoate. (R)-2,3-Dihydroxy-3-methylbutanoate + NADP+ <=> 3-Hydroxy-3-methyl-2-oxobutanoic acid + NADPH + H+ (R04440, EC 1.1.1.86). Catalysed by ketol-acid reductoisomerase: ilvC.
* Alternative to steps 2-3: (S)-2-Acetolactate => (R)-2,3-Dihydroxy-3-methylbutanoate. (R)-2,3-Dihydroxy-3-methylbutanoate + NADP+ <=> (S)-2-Acetolactate + NADPH + H+ (R04439, EC 1.1.1.86). Catalysed by ketol-acid reductoisomerase: ilvC.
4) (R)-2,3-Dihydroxy-3-methylbutanoate => 3-Methyl-2-oxobutanoic acid. (R)-2,3-Dihydroxy-3-methylbutanoate <=> 3-Methyl-2-oxobutanoic acid + H2O (R04441, EC 4.2.1.9). Catalysed by dihydroxy-acid dehydratase: ilvD (PYG29_04575).
5) 3-Methyl-2-oxobutanoic acid => L-Valine. L-Valine + 2-Oxoglutarate <=> 3-Methyl-2-oxobutanoic acid + L-Glutamate (R01214, EC 2.6.1.42). Catalysed by branched-chain amino acid aminotransferase: PYG29_07245.
6) New starting compound: 2-Oxobutanoate => (S)-2-Aceto-2-hydroxybutanoate. Pyruvate + 2-Oxobutanoate <=> (S)-2-Aceto-2-hydroxybutanoate + CO2 (R08648, EC 2.2.1.6). Catalysed by acetolactate synthase I/II/III large subunit: ilvB; acetolactate synthase I/III small subunit: ilvN.
7) (S)-2-Aceto-2-hydroxybutanoate <=> (R)-3-Hydroxy-3-methyl-2-oxopentanoate (R05069, EC 1.1.1.86). Catalysed by ketol-acid reductoisomerase: ilvC.
8) (R)-3-Hydroxy-3-methyl-2-oxopentanoate <=> (R)-2,3-Dihydroxy-3-methylpentanoate. (R)-2,3-Dihydroxy-3-methylpentanoate + NADP+ <=> (R)-3-Hydroxy-3-methyl-2-oxopentanoate + NADPH + H+ (R05068, EC 1.1.1.86). Catalysed by ketol-acid reductoisomerase: ilvC.
9) (R)-2,3-Dihydroxy-3-methylpentanoate => (S)-3-Methyl-2-oxopentanoic acid. (R)-2,3-Dihydroxy-3-methylpentanoate <=> (S)-3-Methyl-2-oxopentanoic acid + H2O (R05070, EC 4.2.1.9). Catalysed by dihydroxy-acid dehydratase: ilvD.
10) (S)-3-Methyl-2-oxopentanoic acid => L-Isoleucine. L-Isoleucine + 2-Oxoglutarate <=> (S)-3-Methyl-2-oxopentanoic acid + L-Glutamate (R02199, EC 2.6.1.42). Catalysed by branched-chain amino acid aminotransferase: PYG29_07245.

Reaction sequence 2
1) 3-Methyl-2-oxobutanoic acid + Acetyl-CoA => alpha-Isopropylmalate. alpha-Isopropylmalate + CoA <=> Acetyl-CoA + 3-Methyl-2-oxobutanoic acid + H2O (R01213, EC 2.3.3.13). Catalysed by 2-isopropylmalate synthase: PYG29_09715.
2) alpha-Isopropylmalate <=> (2R,3S)-3-Isopropylmalate. alpha-Isopropylmalate <=> 2-Isopropylmaleate + H2O (R03968, EC 4.2.1.33). Catalysed by 3-isopropylmalate/(R)-2-methylmalate dehydratase large subunit: leuC (PYG29_07895); 3-isopropylmalate/(R)-2-methylmalate dehydratase small subunit: leuD (PYG29_07910). Then: (2R,3S)-3-Isopropylmalate <=> 2-Isopropylmaleate + H2O (R04001, EC 4.2.1.33). Catalysed by 3-isopropylmalate/(R)-2-methylmalate dehydratase large subunit: leuC; 3-isopropylmalate/(R)-2-methylmalate dehydratase small subunit: leuD.
3) (2R,3S)-3-Isopropylmalate => 4-Methyl-2-oxopentanoate. (2R,3S)-3-Isopropylmalate + NAD+ <=> (2S)-2-Isopropyl-3-oxosuccinate + NADH + H+ (R04426, EC 1.1.1.85). Catalysed by 3-isopropylmalate dehydrogenase: leuB (PYG29_07915). Then: 4-Methyl-2-oxopentanoate + CO2 <=> (2S)-2-Isopropyl-3-oxosuccinate (R01652). Non-enzymatic.

Reaction sequence 3 (genes listed for only part of it)
1) Pyruvate => (R)-2-Methylmalate. Reaction R07399.
2) (R)-2-Methylmalate => 2-Methylmaleate. (R)-2-Methylmalate <=> 2-Methylmaleate + H2O (R03896, EC 4.2.1.35). Catalysed by 3-isopropylmalate/(R)-2-methylmalate dehydratase large subunit: leuC; 3-isopropylmalate/(R)-2-methylmalate dehydratase small subunit: leuD.
3) 2-Methylmaleate => D-erythro-3-Methylmalate. 2-Methylmaleate + H2O <=> D-erythro-3-Methylmalate (R03898, EC 4.2.1.35). Catalysed by 3-isopropylmalate/(R)-2-methylmalate dehydratase large subunit: leuC; 3-isopropylmalate/(R)-2-methylmalate dehydratase small subunit: leuD.
4) D-erythro-3-Methylmalate => 2-Oxobutanoate. 2-Oxobutanoate + CO2 + NADH + H+ <=> D-erythro-3-Methylmalate + NAD+ (R00994, EC 1.1.1.85). Catalysed by 3-isopropylmalate dehydrogenase: leuB.

Further reactions
* L-Threonine => 2-Oxobutanoate. L-Threonine <=> 2-Oxobutanoate + Ammonia (R00996, EC 4.3.1.19). Catalysed by threonine dehydratase: ilvA (PYG29_05185).
* L-Leucine <=> 4-Methyl-2-oxopentanoate. L-Leucine + 2-Oxoglutarate <=> 4-Methyl-2-oxopentanoate + L-Glutamate (R01090, EC 2.6.1.42). Catalysed by branched-chain amino acid aminotransferase: PYG29_07245.

This pathway is Valine, leucine and isoleucine biosynthesis - Snodgrassella communis.
KEGG pathway scom00290
Class: Metabolism > Amino acid metabolism

Modules complete in this genome
* Valine/isoleucine biosynthesis, pyruvate => valine / 2-oxobutanoate => isoleucine (M00019)
* Isoleucine biosynthesis, threonine => 2-oxobutanoate => isoleucine (M00570)
* Leucine biosynthesis, 2-oxoisovalerate => 2-oxoisocaproate (M00432)
